MapMan bin: Nutrient uptake > nitrogen assimilation > nitrate uptake system > nitrate transporter (NRT2)
Species: Vanilla planifolia
Database: MapMan bin assignment (PLAZA 5.0)
Identifier: 25.1.2.5
Parent bin: Nutrient uptake > nitrogen assimilation > nitrate uptake system

Genes assigned to this bin (1):
- HPP92_024709
